Nutrient uptake > metal homeostasis > iron > chelation-based strategy uptake > phytosiderophore biosynthesis > nicotianamine synthase
Phyllostachys edulis, MapMan bin assignment (PLAZA 5.0)

Identifier: 25.4.2.2.1.1
Parent bin: Nutrient uptake > metal homeostasis > iron > chelation-based strategy uptake > phytosiderophore biosynthesis

Genes assigned to this bin (25):
PH02Gene27718, PH02Gene45305, PH02Gene02628, PH02Gene44989, PH02Gene34068, PH02Gene32031, PH02Gene34644, PH02Gene27650, PH02Gene27651, PH02Gene46384, PH02Gene44281, PH02Gene07794, PH02Gene50405, PH02Gene41590, PH02Gene44990, PH02Gene48986, PH02Gene22341, PH02Gene16666, PH02Gene07792, PH02Gene16669, PH02Gene37630, PH02Gene44988, PH02Gene07793, PH02Gene00987, PH02Gene25449
